Calvin cycle in Paracoccus aestuariivivens

Class: Carbohydrate biosynthesis. Proteins placed by automatic annotation (unreviewed entries).

Member: fructose-bisphosphate aldolase (EC 4.1.2.13). Genes: GL286_03240 (A0A6L6J679)
  beta-D-fructose 1,6-bisphosphate = D-glyceraldehyde 3-phosphate + dihydroxyacetone phosphate [RHEA:14729]
